Protein biosynthesis > mRNA quality control > Exon Junction complex (EJC) > peripheral components
Saccharum spontaneum, MapMan bin assignment (PLAZA 5.0)

Identifier: 17.3.1.2
Parent bin: Protein biosynthesis > mRNA quality control > Exon Junction complex (EJC)
Child terms with annotated genes: Protein biosynthesis > mRNA quality control > Exon Junction complex (EJC) > peripheral components > component RNPS1 (4); Protein biosynthesis > mRNA quality control > Exon Junction complex (EJC) > peripheral components > component SRm160 (4); Protein biosynthesis > mRNA quality control > Exon Junction complex (EJC) > peripheral components > component PYM (2); Protein biosynthesis > mRNA quality control > Exon Junction complex (EJC) > peripheral components > component ACINUS (6); Protein biosynthesis > mRNA quality control > Exon Junction complex (EJC) > peripheral components > component PININ (4)

Protein biosynthesis > mRNA quality control > Exon Junction complex (EJC) > peripheral components > component RNPS1 (4):
Sspon.03G0026060-1B Sspon.03G0026060-1P Sspon.03G0026060-2C Sspon.03G0026060-2P

Protein biosynthesis > mRNA quality control > Exon Junction complex (EJC) > peripheral components > component SRm160 (4):
Sspon.01G0007790-1A, Sspon.01G0007790-1P, Sspon.01G0007790-2C, Sspon.01G0007790-2P

Protein biosynthesis > mRNA quality control > Exon Junction complex (EJC) > peripheral components > component PYM (2):
- Sspon.01G0006910-1A
- Sspon.01G0006910-2C

Protein biosynthesis > mRNA quality control > Exon Junction complex (EJC) > peripheral components > component ACINUS (6):
Sspon.01G0011010-1P Sspon.02G0047000-1C Sspon.01G0011010-2B Sspon.01G0011010-1A Sspon.01G0011010-4D Sspon.01G0011010-3C

Protein biosynthesis > mRNA quality control > Exon Junction complex (EJC) > peripheral components > component PININ (4):
- Sspon.01G0025980-1P
- Sspon.01G0025980-1A
- Sspon.01G0025980-3C
- Sspon.01G0025980-2B
